L-phenylalanine biosynthesis in Thermophagus xiamenensis

Class: Amino-acid biosynthesis. Proteins placed by automatic annotation (unreviewed entries).

Sub-pathway: phenylpyruvate from prephenate
Step 1 of 1: prephenate dehydratase (EC 4.2.1.51). Genes: SAMN05444380_1303 (A0A1I2FJX7)
  prephenate + H(+) = 3-phenylpyruvate + CO2 + H2O [RHEA:21648]
